L-arabinan degradation in Marinimicrobium koreense

Class: Glycan metabolism. Proteins placed by automatic annotation (unreviewed entries).

Other members. Genes: EDC38_2624 (A0A3N1NR84)
